# Glutathione metabolism - Borreliella yangtzensis
KEGG pathway byn00480
Organism: Borreliella yangtzensis (Prokaryotes > Bacteria > Spirochaetota > Borreliella)
Derived from the reference map by orthology, which does not show that the pathway is active here.
Class: Metabolism > Metabolism of other amino acids

[Reactions]
- Cys-Gly => Glycine + L-Cysteine. Cys-Gly + H2O <=> L-Cysteine + Glycine (R00899, EC 3.4.13.-). Catalysed by dipeptidase D: pepD (QIA34_03590).
- R-S-Cysteinylglycine => S-Substituted L-cysteine + Glycine. R-S-Cysteinylglycine + H2O <=> S-Substituted L-cysteine + Glycine (R04951, EC 3.4.13.-). Catalysed by dipeptidase D: pepD.
- NADP+ => NADPH. 6-Phospho-D-gluconate + NADP+ <=> D-Ribulose 5-phosphate + CO2 + NADPH + H+ (R01528, EC 1.1.1.44). Catalysed by 6-phosphogluconate dehydrogenase: gnd (QIA34_03350).
- NADP+ => NADPH. beta-D-Glucose 6-phosphate + NADP+ <=> D-Glucono-1,5-lactone 6-phosphate + NADPH + H+ (R02736, EC 1.1.1.363, 1.1.1.49). Catalysed by glucose-6-phosphate 1-dehydrogenase: zwf (QIA34_03765).
